L-alanine degradation via transaminase pathway in Oryza nivara

Class: Amino-acid degradation. Proteins placed by automatic annotation (unreviewed entries).

Sub-pathway: pyruvate from L-alanine
Step 1 of 1: glycine transaminase (EC 2.6.1.4); alanine--glyoxylate transaminase (EC 2.6.1.44). Genes: ONIVA01G47590 (A0A0E0FXV6)
  glycine + 2-oxoglutarate = glyoxylate + L-glutamate [RHEA:14089]
  glyoxylate + L-alanine = glycine + pyruvate [RHEA:24248]
Step 1 of 1: alanine transaminase (EC 2.6.1.2). Genes: ONIVA02G06810 (A0A0E0G2E7), ONIVA07G21740 (A0A0E0I410), ONIVA10G08220 (A0A0E0IRN1)
  L-alanine + 2-oxoglutarate = pyruvate + L-glutamate [RHEA:19453]

Not placed at a step:
Other members. Genes: ONIVA01G47590 (A0A0E0FXV4), ONIVA09G11140 (A0A0E0IJZ2), ONIVA10G08220 (A0A0E0IRN2), ONIVA10G08230 (A0A0E0IRN3)
